Organism: Helicobacter bilis ATCC 43879. Proteins placed by automatic annotation (unreviewed entries).

Sub-pathway: (S)-tetrahydrodipicolinate from L-aspartate
Step 1 of 4: aspartate kinase (EC 2.7.2.4). Genes: HRAG_01805 (C3XIA9)
  L-aspartate + ATP = 4-phospho-L-aspartate + ADP [RHEA:23776]
Step 2 of 4: aspartate-semialdehyde dehydrogenase (EC 1.2.1.11). Genes: asd (HRAG_01594, C3XHP8)
  L-aspartate 4-semialdehyde + phosphate + NADP(+) = 4-phospho-L-aspartate + NADPH + H(+) [RHEA:24284]
Step 3 of 4: 4-hydroxy-tetrahydrodipicolinate synthase (EC 4.3.3.7). Genes: dapA (HRAG_01616, C3XHS0)
  L-aspartate 4-semialdehyde + pyruvate = (2S,4S)-4-hydroxy-2,3,4,5-tetrahydrodipicolinate + H2O + H(+) [RHEA:34171]
Step 4 of 4: 4-hydroxy-tetrahydrodipicolinate reductase (EC 1.17.1.8). Genes: dapB (HRAG_00989, C3XFZ3)
  (S)-2,3,4,5-tetrahydrodipicolinate + NADP(+) + H2O = (2S,4S)-4-hydroxy-2,3,4,5-tetrahydrodipicolinate + NADPH + H(+) [RHEA:35331]
  (S)-2,3,4,5-tetrahydrodipicolinate + NAD(+) + H2O = (2S,4S)-4-hydroxy-2,3,4,5-tetrahydrodipicolinate + NADH + H(+) [RHEA:35323]

Sub-pathway: LL-2,6-diaminopimelate from (S)-tetrahydrodipicolinate (succinylase route)
Step 3 of 3: succinyl-diaminopimelate desuccinylase (EC 3.5.1.18). Genes: HRAG_00129 (C3XDI3)
  N-succinyl-(2S,6S)-2,6-diaminopimelate + H2O = (2S,6S)-2,6-diaminopimelate + succinate [RHEA:22608]

Sub-pathway: DL-2,6-diaminopimelate from LL-2,6-diaminopimelate
Step 1 of 1: diaminopimelate epimerase (EC 5.1.1.7). Genes: HRAG_01198 (C3XGK2)
  (2S,6S)-2,6-diaminopimelate = meso-2,6-diaminopimelate [RHEA:15393]

Sub-pathway: L-lysine from DL-2,6-diaminopimelate
Step 1 of 1: diaminopimelate decarboxylase (EC 4.1.1.20). Genes: lysA (HRAG_00519, C3XEM3)
  meso-2,6-diaminopimelate + H(+) = L-lysine + CO2 [RHEA:15101]

Not placed at a step:
Other members. Genes: HRAG_00907 (C3XFR1)

Pathway: L-lysine biosynthesis via DAP pathway (amino-acid biosynthesis) in Helicobacter bilis ATCC 43879.
